Various types of N-glycan biosynthesis - Anastrepha obliqua (West Indian fruit fly)
KEGG pathway aoq00513
Organism: Anastrepha obliqua (West Indian fruit fly) (Eukaryotes > Animals > Insects > Diptera)
The steps and any description are KEGG's general ones. This genome's genes are matched to them by orthology.
Only part of this genome's gene assignments is listed here.
Class: Metabolism > Glycan biosynthesis and metabolism

[Reactions]
(Glc)3 (GlcNAc)2 (Man)9 (PP-Dol)1 + Protein asparagine => Dolichyl diphosphate + (Glc)3 (GlcNAc)2 (Man)9 (Asn)1. Protein asparagine + G00008 <=> Dolichyl diphosphate + G00009 (R05976, EC 2.4.99.18). Catalysed by dolichyl-diphosphooligosaccharide---protein glycosyltransferase subunit 4: 129244957; dolichyl-diphosphooligosaccharide---protein glycosyltransferase: Stt3A (129237744); dolichyl-diphosphooligosaccharide---protein glycosyltransferase subunit 1 (ribophorin I): 129247591; dolichyl-diphosphooligosaccharide---protein glycosyltransferase subunit 2 (ribophorin II): OstDelta (129243931); dolichyl-diphosphooligosaccharide---protein glycosyltransferase subunit DAD1/OST2: Dad1 (129247538); dolichyl-diphosphooligosaccharide---protein glycosyltransferase subunit DDOST/WBP1: Ost48 (129237430); dolichyl-diphosphooligosaccharide---protein glycosyltransferase subunit MAGT1/TUSC3: Ostgamma (129249097); oligosaccharyltransferase complex subunit OSTC: 129247687; transmembrane protein 258: kud (129241043).
(GlcNAc)2 (Man)9 (Asn)1 => (GlcNAc)2 (Man)8 (Asn)1. H2O + G00011 <=> D-Mannose + G10694 (R06722, EC 3.2.1.209). Catalysed by endoplasmic reticulum Man9GlcNAc2 1,2-alpha-mannosidase: alpha-Man-Ib (129236282).
(GlcNAc)2 (Man)8 (Asn)1 => (GlcNAc)2 (Man)5 (Asn)1. G10694 + 3 H2O <=> G00012 + 3 D-Mannose (R12479, EC 3.2.1.113). Catalysed by mannosyl-oligosaccharide alpha-1,2-mannosidase: 129238144.
(GlcNAc)2 (Man)5 (Asn)1 => (GlcNAc)3 (Man)5 (Asn)1. UDP-N-acetyl-D-glucosamine + G00012 <=> UDP + G00013 (R05983, EC 2.4.1.101). Catalysed by alpha-1,3-mannosyl-glycoprotein beta-1,2-N-acetylglucosaminyltransferase: 129244947.
(GlcNAc)3 (Man)5 (Asn)1 => (GlcNAc)3 (Man)3 (Asn)1. G00013 + 2 H2O <=> G00014 + 2 alpha-D-Mannose (R05984, EC 3.2.1.114). Catalysed by alpha-mannosidase II: alpha-Man-IIa (129235669).
(GlcNAc)3 (Man)3 (Asn)1 => (GlcNAc)4 (Man)3 (Asn)1. UDP-N-acetyl-D-glucosamine + G00014 <=> UDP + G00015 (R05985, EC 2.4.1.143). Catalysed by alpha-1,6-mannosyl-glycoprotein beta-1,2-N-acetylglucosaminyltransferase: Mgat2 (129239669).
(GlcNAc)4 (Man)3 (Asn)1 => Core fucose. GDP-L-fucose + G00015 <=> GDP + Core fucose (R05988, EC 2.4.1.68). Catalysed by glycoprotein 6-alpha-L-fucosyltransferase: FucT6 (129237729).
(GlcNAc)4 (Man)3 (Xyl)1 (Asn)1 => (GlcNAc)4 (LFuc)1 (Man)3 (Xyl)1 (Asn)1. GDP-L-fucose + G00179 <=> GDP + G13056 (R09318, EC 2.4.1.214). Catalysed by glycoprotein 3-alpha-L-fucosyltransferase: FucTA (129242935).
(GlcNAc)3 (Man)3 (Asn)1 => (GlcNAc)3 (LFuc)1 (Man)3 (Asn)1. GDP-L-fucose + G00014 <=> GDP + G10770 (R09319, EC 2.4.1.68). Catalysed by glycoprotein 6-alpha-L-fucosyltransferase: FucT6.
(Gal)1 (GlcNAc)3 (LFuc)1 (Man)3 (Asn)1 => (Gal)1 (GlcNAc)2 (LFuc)1 (Man)3 (Asn)1. G13057 + H2O <=> N-Acetyl-D-glucosamine + G13058 (R09323, EC 3.2.1.52). Catalysed by hexosaminidase: 129245688.
(GlcNAc)3 (LFuc)1 (Man)3 (Asn)1 => (GlcNAc)3 (LFuc)2 (Man)3. GDP-L-fucose + G10770 <=> GDP + G05477 (R11318, EC 2.4.1.214). Catalysed by glycoprotein 3-alpha-L-fucosyltransferase: FucTA.
(GlcNAc)3 (LFuc)2 (Man)3 => (GlcNAc)2 (LFuc)2 (Man)3 (Asn)1. G05477 + H2O <=> G10920 + N-Acetyl-D-glucosamine (R11317, EC 3.2.1.52). Catalysed by beta-hexosaminidase Fdl: 129243625.
UDP-N-acetyl-D-glucosamine + N-Acetyl-D-glucosaminyldiphosphodolichol <=> UDP + N,N'-Chitobiosyldiphosphodolichol (R05970, EC 2.4.1.141). Catalysed by beta-1,4-N-acetylglucosaminyltransferase: Alg13 (129247947); beta-1,4-N-acetylglucosaminyltransferase: Alg14 (129237892).
GDP-D-mannose + N,N'-Chitobiosyldiphosphodolichol <=> GDP + G00003 (R05972, EC 2.4.1.142). Catalysed by beta-1,4-mannosyltransferase: Alg1 (129253115).
UDP-N-acetyl-D-glucosamine + G00015 <=> UDP + G00020 (R05987, EC 2.4.1.145). Catalysed by alpha-1,3-mannosylglycoprotein beta-1,4-N-acetylglucosaminyltransferase A/B: Mgat4a (129240375).
G00005 + GDP-D-mannose <=> G10526 + GDP (R06127, EC 2.4.1.131). Catalysed by alpha-1,2-mannosyltransferase: Alg11 (129240678).
G10526 + GDP-D-mannose <=> G00006 + GDP (R06128, EC 2.4.1.131). Catalysed by alpha-1,2-mannosyltransferase: Alg11.
Dolichyl phosphate D-mannose + G00006 <=> Dolichyl phosphate + G10595 (R06258, EC 2.4.1.258). Catalysed by alpha-1,3-mannosyltransferase: Alg3 (129244433).
Dolichyl phosphate D-mannose + G10596 <=> Dolichyl phosphate + G10597 (R06260, EC 2.4.1.260). Catalysed by alpha-1,6-mannosyltransferase: Alg12 (129236199).
Dolichyl phosphate D-mannose + G10597 <=> Dolichyl phosphate + G00007 (R06261, EC 2.4.1.261). Catalysed by alpha-1,2-mannosyltransferase: Alg9 (129253260).

[Interactions and regulation (reference wiring, genes placed by orthology)]
alpha-Man-Ib is linked to 129238144 [MAN1A_C] (relation type not given).
129238144 [MAN1A_C] is linked to 129244947 [MGAT1] (relation type not given).
129244947 [MGAT1] is linked to alpha-Man-IIa (relation type not given).
alpha-Man-IIa is linked to Mgat2 (relation type not given).
FucTA is linked to Hexo1/129242720 [HEXA_B]/129242853 [HEXA_B] (relation type not given).

[Other genes on the map]
Hexo1 (129241177): chitooligosaccharidolytic beta-N-acetylglucosaminidase [K12373; EC 3.2.1.52]
129242720: chitooligosaccharidolytic beta-N-acetylglucosaminidase-like [K12373; EC 3.2.1.52]
129242853: chitooligosaccharidolytic beta-N-acetylglucosaminidase-like [K12373; EC 3.2.1.52]

[Modules complete in this genome]
N-glycosylation by oligosaccharyltransferase (M00072)
